# Lipid metabolism > lipid trafficking > endoplasmic reticulum-plastid lipid transfer > phospholipid transverse translocation > ALA-ALIS flippase complex

Organism: Zoysia japonica ssp. nagirizaki
Source: MapMan bin assignment (PLAZA 5.0)

Lipid metabolism > lipid trafficking > endoplasmic reticulum-plastid lipid transfer > phospholipid transverse translocation > ALA-ALIS flippase complex > P4-type ATPase component ALA (14):
- Zjn_sc00002.1.g02350.1.sm.mkhc
- Zjn_sc00002.1.g02900.1.sm.mk
- Zjn_sc00002.1.g02930.1.sm.mkhc
- Zjn_sc00003.1.g01230.1.am.mkhc
- Zjn_sc00008.1.g07010.1.sm.mkhc
- Zjn_sc00016.1.g06770.1.am.mkhc
- Zjn_sc00026.1.g02310.1.sm.mkhc
- Zjn_sc00033.1.g01890.1.sm.mkhc
- Zjn_sc00069.1.g03160.1.am.mkhc
- Zjn_sc00085.1.g00320.1.am.mkhc
- Zjn_sc00100.1.g00730.1.sm.mkhc
- Zjn_sc00115.1.g00030.1.am.mkhc
- Zjn_sc00123.1.g00070.1.sm.mkhc
- Zjn_sc00147.1.g00840.1.sm.mkhc

Lipid metabolism > lipid trafficking > endoplasmic reticulum-plastid lipid transfer > phospholipid transverse translocation > ALA-ALIS flippase complex > regulatory component ALIS (8):
Zjn_sc00002.1.g16580.1.sm.mkhc Zjn_sc00008.1.g03180.1.sm.mkhc Zjn_sc00013.1.g06300.1.sm.mkhc Zjn_sc00037.1.g03490.1.am.mkhc Zjn_sc00045.1.g03070.1.sm.mkhc Zjn_sc00068.1.g00450.1.am.mkhc Zjn_sc00122.1.g01310.1.sm.mkhc Zjn_sc00135.1.g00350.1.sm.mkhc

Identifier: 5.8.2.1.1
Parent bin: Lipid metabolism > lipid trafficking > endoplasmic reticulum-plastid lipid transfer > phospholipid transverse translocation
Child terms with annotated genes: Lipid metabolism > lipid trafficking > endoplasmic reticulum-plastid lipid transfer > phospholipid transverse translocation > ALA-ALIS flippase complex > P4-type ATPase component ALA (14); Lipid metabolism > lipid trafficking > endoplasmic reticulum-plastid lipid transfer > phospholipid transverse translocation > ALA-ALIS flippase complex > regulatory component ALIS (8)
